Chlorocyclohexane and chlorobenzene degradation - Komagataeibacter nataicola
KEGG pathway kna00361
Organism: Komagataeibacter nataicola (Prokaryotes > Bacteria > Alphaproteobacteria > Komagataeibacter)
Genes are placed on KEGG's reference pathway by orthology. The organism may not use every step.
Class: Metabolism > Xenobiotics biodegradation and metabolism

## Reactions
- 2,5-Dichloro-carboxymethylenebut-2-en-4-olide => 2,5-Dichloro-4-oxohex-2-enedioate. 2,5-Dichloro-carboxymethylenebut-2-en-4-olide + H2O <=> 2,5-Dichloro-4-oxohex-2-enedioate (R06835, EC 3.1.1.45). Catalysed by carboxymethylenebutenolidase: B0W47_13355, B0W47_02745.
- Chloroacetic acid => Glycolate. Chloroacetic acid + H2O <=> Glycolate + Hydrochloric acid (R05287, EC 3.8.1.2). Catalysed by 2-haloacid dehalogenase: B0W47_06395, B0W47_06460.
- cis-2-Chloro-4-carboxymethylenebut-2-en-1,4-olide => 2-Chloromaleylacetate. cis-2-Chloro-4-carboxymethylenebut-2-en-1,4-olide + H2O <=> 2-Chloromaleylacetate (R05511, EC 3.1.1.45). Catalysed by carboxymethylenebutenolidase: B0W47_13355, B0W47_02745.
- trans-4-Carboxymethylenebut-2-en-4-olide => 2-Maleylacetate. trans-4-Carboxymethylenebut-2-en-4-olide + H2O <=> 2-Maleylacetate (R06838, EC 3.1.1.45). Catalysed by carboxymethylenebutenolidase: B0W47_13355, B0W47_02745.
- cis-4-Carboxymethylenebut-2-en-4-olide => 2-Maleylacetate. cis-4-Carboxymethylenebut-2-en-4-olide + H2O <=> 2-Maleylacetate (R03893, EC 3.1.1.45). Catalysed by carboxymethylenebutenolidase: B0W47_13355, B0W47_02745.
- Protoanemonin => cis-Acetylacrylate. Protoanemonin + H2O <=> cis-Acetylacrylate (R05510, EC 3.1.1.45). Catalysed by carboxymethylenebutenolidase: B0W47_13355, B0W47_02745.
- 2,3,5-Trichlorodienelactone => 2,3,5-Trichloromaleylacetate. 2,3,5-Trichlorodienelactone + H2O <=> 2,3,5-Trichloromaleylacetate (R09136, EC 3.1.1.45). Catalysed by carboxymethylenebutenolidase: B0W47_13355, B0W47_02745.
